Chorismate biosynthesis in Chytriomyces confervae

Class: Metabolic intermediate biosynthesis. Proteins placed by automatic annotation (unreviewed entries).

Sub-pathway: chorismate from D-erythrose 4-phosphate and phosphoenolpyruvate
Step 1 of 7: 3-deoxy-7-phosphoheptulonate synthase (EC 2.5.1.54). Genes: CcCBS67573_g06182 (A0A507F619)
  D-erythrose 4-phosphate + phosphoenolpyruvate + H2O = 7-phospho-2-dehydro-3-deoxy-D-arabino-heptonate + phosphate [RHEA:14717]
Step 2 of 7: 3-dehydroquinate synthase (EC 4.2.3.4); shikimate kinase (EC 2.7.1.71). Genes: CcCBS67573_g00925 (A0A507FQQ6)
  7-phospho-2-dehydro-3-deoxy-D-arabino-heptonate = 3-dehydroquinate + phosphate [RHEA:21968]
  shikimate + ATP = 3-phosphoshikimate + ADP + H(+) [RHEA:13121]
Step 6 of 7: 3-phosphoshikimate 1-carboxyvinyltransferase (EC 2.5.1.19). Genes: CcCBS67573_g03775 (A0A507FI27)
  3-phosphoshikimate + phosphoenolpyruvate = 5-O-(1-carboxyvinyl)-3-phosphoshikimate + phosphate [RHEA:21256]
Step 7 of 7: chorismate synthase (EC 4.2.3.5). Genes: ARO2 (CcCBS67573_g00729, A0A507FQJ7)
  5-O-(1-carboxyvinyl)-3-phosphoshikimate = chorismate + phosphate [RHEA:21020]
